Pathway: Galactose metabolism - Humidisolicoccus flavus
KEGG pathway hfa00052
Organism: Humidisolicoccus flavus (Prokaryotes > Bacteria > Actinomycetota > Humidisolicoccus)
Genes are placed on KEGG's reference pathway by orthology. The organism may not use every step.
Class: Metabolism > Carbohydrate metabolism

## Reactions
D-Galactonate => 2-Dehydro-3-deoxy-D-galactonate. D-Galactonate <=> 2-Dehydro-3-deoxy-D-galactonate + H2O (R03033, EC 4.2.1.6). Catalysed by galactonate dehydratase: dgoD (U2H20_09400).
D-Tagatose 6-phosphate <=> D-Tagatose 1,6-bisphosphate. D-Tagatose 6-phosphate + ATP <=> D-Tagatose 1,6-bisphosphate + ADP (R03236, EC 2.7.1.11). Catalysed by ATP-dependent phosphofructokinase / diphosphate-dependent phosphofructokinase: U2H20_00735.
Galactitol => Galactitol 1-phosphate. Galactitol + Protein N(pi)-phospho-L-histidine <=> Galactitol 1-phosphate + Protein histidine (R05570, EC 2.7.1.200). Catalysed by galactitol PTS system EIIA component: U2H20_06230; galactitol PTS system EIIB component: U2H20_06235; galactitol PTS system EIIC component: U2H20_06240.
alpha-D-Glucose <=> alpha-D-Glucose 6-phosphate. ATP + alpha-D-Glucose <=> ADP + alpha-D-Glucose 6-phosphate (R01786, EC 2.7.1.2). Catalysed by glucokinase: U2H20_05435, U2H20_09025, U2H20_10330.
Sucrose => D-Glucose + D-Fructose. Sucrose + H2O <=> D-Fructose + D-Glucose (R00801, EC 3.2.1.20). Catalysed by alpha-glucosidase: U2H20_10235.
D-Glucose 1-phosphate <=> UDP-glucose. UTP + D-Glucose 1-phosphate <=> Diphosphate + UDP-glucose (R00289, EC 2.7.7.9). Catalysed by UTP--glucose-1-phosphate uridylyltransferase: galU (U2H20_03030).
D-Glucose 1-phosphate <=> alpha-D-Glucose 6-phosphate (R00959, EC 5.4.2.2). Catalysed by phosphoglucomutase: pgm (U2H20_07495).
